Solute transport > channels > chloride anion channel (VCCN)
Helianthus annuus, MapMan bin assignment (PLAZA 5.0)

Identifier: 24.3.8
Parent bin: Solute transport > channels

Genes assigned to this bin (2):
- HanXRQChr13g0426521
- HanXRQChr16g0522811
